Path2Models BMID000000141554: Zeatin biosynthesis
Organism: Erwinia tasmaniensis Et1/99
1 reaction and 1 gene.
The model assigns no subsystems; reactions are grouped by the KEGG pathway of their KEGG reaction, so a group may be only a fragment of its pathway. Arrows are two-way because the pipeline did not curate directions.

1. delta2-isopentenyl-diphosphate:tRNA isopentenyltransferase (MNXR59223_i), EC 2.5.1.75, 2.5.1.8
   Dimethylallyl diphosphate + polynucleotide <-> diphosphate(3-) + tRNA containing 6-isopentenyladenosine  (intracellular)
   Genes: ETA_29680